# Indole alkaloid biosynthesis - Salvia splendens (scarlet sage)
KEGG pathway sspl00901
Organism: Salvia splendens (scarlet sage) (Eukaryotes > Plants > Eudicots > Mint family)
Derived from the reference map by orthology, which does not show that the pathway is active here.
Class: Metabolism > Biosynthesis of other secondary metabolites

Reactions:
  Vindoline + Catharanthine <=> 3',4'-Anhydrovinblastine (R05858). Catalysed by peroxidase PRX1: 121810437.
  L-Tryptophan => Tryptamine. L-Tryptophan <=> Tryptamine + CO2 (R00685, EC 4.1.1.105, 4.1.1.28). Catalysed by aromatic-L-amino-acid/L-tryptophan decarboxylase: 121743435, 121745638, 121752808, 121754257, 121757235, 121811197, 121811678.
